Glycolysis in Rummeliibacillus stabekisii PP9

Genome GCF_001617605.1 (Bacilli); 11 of 18 orthologous groups present.

- Pgi, Glucose-6-phosphate isomerase (COG0166; EC 5.3.1.9): ATY39_RS10190 (WP_066789401.1, 411 aa)
- OxdD, Oxalate decarboxylase/archaeal phosphoglucose isomerase (COG2140; EC 5.3.1.9): ATY39_RS00715 (WP_066784355.1, 387 aa)
- PfkA, 6-phosphofructokinase, ATP- or PPi-dependent (COG0205; EC 2.7.1.11;EC 2.7.1.90): ATY39_RS09080 (WP_066788838.1, 319 aa)
- RbsK, 6-phosphofructokinase, ribokinase family (COG0524; EC 2.7.1.11): ATY39_RS00830 (WP_066784427.1, 291 aa), ATY39_RS05480 (WP_236717681.1, 374 aa), ATY39_RS06695 (WP_066787608.1, 314 aa), ATY39_RS15635 (WP_066791350.1, 319 aa)
- Fba, Fructose bisphosphate aldolase, class II (COG0191; EC 4.1.2.13): ATY39_RS16755 (WP_066791722.1, 284 aa)
- TpiA, Triosephosphate isomerase (COG0149; EC 5.3.1.1): ATY39_RS10295 (WP_066789460.1, 253 aa)
- GapA, Glyceraldehyde-3-phosphate dehydrogenase (COG0057; EC 1.2.1.12): ATY39_RS09015 (WP_066788803.1, 340 aa), ATY39_RS10305 (WP_066789465.1, 334 aa)
- Pgk, 3-phosphoglycerate kinase (COG0126; EC 2.7.2.3): ATY39_RS10300 (WP_066789462.1, 394 aa)
- GpmI, Phosphoglycerate mutase, BPG-independent (COG0696; EC 5.4.2.12): ATY39_RS10290 (WP_066789457.1, 508 aa)
- Eno, Enolase (COG0148; EC 4.2.1.11): ATY39_RS10285 (WP_066789454.1, 431 aa)
- PykF, Pyruvate kinase (COG0469; EC 2.7.1.40): ATY39_RS09075 (WP_066788835.1, 586 aa)
Not found in this genome: Glk (COG0837), Hxk (COG5026), Pfk2 (COG4809), Fba1 (COG3588), FbaB (COG1830), GpmA (COG0588), ApgM (COG3635)
